Gut microbiome atlas model msp_0382: Vitamin B6 metabolism
Organism: unclassified Lachnospiraceae (metagenomic species pangenome msp_0382)
8 reactions.
The model file names no subsystems; reactions are grouped by the subsystem or pathway that their identifiers have in BiGG, VMH, KEGG or MetaCyc, so a group may be only a fragment of its pathway.

1. ATP:pyridoxal 5'-phosphotransferase (rxn00124), EC 2.7.1.35
   ATP + Pyridoxal => ADP + Pyridoxal phosphate  (cytosol)

2. Pyridoxine:NADP+ 4-oxidoreductase (rxn01249), EC 1.1.1.65
   NADPH + H+ + Pyridoxal => NADP + Pyridoxol  (cytosol)

3. ATP:pyridoxal 5'-phosphotransferase (rxn01396), EC 2.7.1.35
   ATP + Pyridoxol => ADP + Pyridoxine phosphate  (cytosol)

4. ATP:pyridoxal 5'-phosphotransferase (rxn01807), EC 2.7.1.35
   ATP + PM => ADP + Pyridoxamine phosphate  (cytosol)

5. O-Phospho-4-hydroxy-L-threonine:2-oxoglutarate aminotransferase (rxn03445), EC 2.6.1.52
   2-Oxoglutarate + 4-(Phosphonooxy)-threonine <=> L-Glutamate + 2-Oxo-3-hydroxy-4-phosphobutanoate  (cytosol)

6. O-Phospho-4-hydroxy-L-threonine phospho-lyase (adding water) (rxn03446), EC 4.2.3.1
   H2O + 4-(Phosphonooxy)-threonine => Phosphate + H+ + 4-Hydroxy-L-threonine  (cytosol)

7. NAD-dependent threonine 4-phosphate dehydrogenase (rxn03951), EC 1.1.1.262
   NAD + 4-(Phosphonooxy)-threonine <=> NADH + H+ + 2-Amino-3-oxo-4-phosphonooxybutyrate  (cytosol)

8. rxn05116
   H+ + 2-Amino-3-oxo-4-phosphonooxybutyrate => CO2 + 3-Amino-2-oxopropyl phosphate  (cytosol)